Organism: Quercus lobata
Source: MapMan bin assignment (PLAZA 5.0)

Genes assigned to this bin (3):
- LOC115977078 (methyl-CpG-binding domain-containing protein 11-like)
- LOC115982283 (methyl-CpG-binding domain-containing protein 11-like)
- MBD11 (methyl-CPG-binding domain 11)

MapMan bin: Chromatin organisation > DNA methylation > cytosine methylation reader activities > methylation reader (MBD10-11)
Identifier: 12.5.4.3
Parent bin: Chromatin organisation > DNA methylation > cytosine methylation reader activities
